Organism: Labeo rohita. Proteins placed by automatic annotation (unreviewed entries).

Sub-pathway: D-glyceraldehyde 3-phosphate and beta-D-fructose 6-phosphate from D-ribose 5-phosphate and D-xylulose 5-phosphate (non-oxidative stage)
Step 2 of 3: transaldolase (EC 2.2.1.2). Genes: ROHU_011341 (A0A498LLW6)
  D-sedoheptulose 7-phosphate + D-glyceraldehyde 3-phosphate = D-erythrose 4-phosphate + beta-D-fructose 6-phosphate [RHEA:17053]

Sub-pathway: D-ribulose 5-phosphate from D-glucose 6-phosphate (oxidative stage)
Step 1 of 3: glucose-6-phosphate dehydrogenase (NADP(+)) (EC 1.1.1.49); glucose-6-phosphate dehydrogenase [NAD(P)(+)] (EC 1.1.1.363). Genes: ROHU_017410 (A0A498NGC9)
  D-glucose 6-phosphate + NADP(+) = 6-phospho-D-glucono-1,5-lactone + NADPH + H(+) [RHEA:15841]
Step 2 of 3: 6-phosphogluconolactonase (EC 3.1.1.31). Genes: ROHU_020051 (A0A498N6Z6)
  6-phospho-D-glucono-1,5-lactone + H2O = 6-phospho-D-gluconate + H(+) [RHEA:12556]

Not placed at a step:
Other members. Genes: ROHU_011295 (A0A498LNH7), ROHU_022004 (A0A498MZ96)

Pathway: pentose phosphate pathway (carbohydrate degradation) in Labeo rohita.
